# FSTL1
Organism: Sus scrofa

Receptors in cell-cell communication lists:
- CD14: listed by ConnectomeDB2025; inferred from the human pair; PMID 22265692
- DIP2A: listed by ConnectomeDB2025; inferred from the human pair; PMID 20054002
- FZD4: listed by ConnectomeDB2025; inferred from the human pair; PMID 35525270